# Sme2.5_04197.1_g00005.1 targets (part 2 of 2)

Organism: Solanum melongena
Source: PlantRegMap
Method: promoter scan with the factor's binding motif, no further support

Genes with the motif in their promoter, continued:
Sme2.5_02845.1_g00002.1, Sme2.5_03583.1_g00002.1, Sme2.5_00764.1_g00009.1, Sme2.5_05694.1_g00005.1, Sme2.5_02675.1_g00005.1, Sme2.5_18557.1_g00001.1, Sme2.5_03039.1_g00002.1, Sme2.5_06290.1_g00002.1, Sme2.5_06742.1_g00003.1, Sme2.5_05551.1_g00008.1, Sme2.5_01784.1_g00001.1, Sme2.5_08820.1_g00006.1, Sme2.5_10631.1_g00001.1, Sme2.5_01421.1_g00008.1, Sme2.5_00033.1_g00025.1, Sme2.5_01401.1_g00008.1, Sme2.5_05334.1_g00002.1, Sme2.5_02931.1_g00005.1, Sme2.5_03470.1_g00002.1, Sme2.5_00277.1_g00013.1, Sme2.5_00586.1_g00002.1, Sme2.5_12304.1_g00002.1, Sme2.5_04464.1_g00003.1, Sme2.5_09470.1_g00001.1, Sme2.5_15847.1_g00003.1,
Sme2.5_04566.1_g00001.1, Sme2.5_01786.1_g00007.1, Sme2.5_03766.1_g00007.1, Sme2.5_08778.1_g00001.1, Sme2.5_04030.1_g00004.1, Sme2.5_00184.1_g00006.1, Sme2.5_08097.1_g00001.1, Sme2.5_09551.1_g00003.1, Sme2.5_00787.1_g00002.1, Sme2.5_01728.1_g00004.1, Sme2.5_00120.1_g00002.1, Sme2.5_15549.1_g00002.1, Sme2.5_31857.1_g00001.1, Sme2.5_04118.1_g00004.1, Sme2.5_06605.1_g00007.1, Sme2.5_01091.1_g00013.1, Sme2.5_01671.1_g00007.1, Sme2.5_00586.1_g00011.1, Sme2.5_03704.1_g00005.1, Sme2.5_01716.1_g00005.1, Sme2.5_01261.1_g00005.1, Sme2.5_10023.1_g00001.1, Sme2.5_04974.1_g00002.1, Sme2.5_00066.1_g00024.1, Sme2.5_03588.1_g00004.1,
Sme2.5_02721.1_g00004.1, Sme2.5_00055.1_g00002.1, Sme2.5_04032.1_g00002.1, Sme2.5_01632.1_g00001.1, Sme2.5_02035.1_g00009.1, Sme2.5_00277.1_g00006.1, Sme2.5_13311.1_g00001.1, Sme2.5_24843.1_g00001.1, Sme2.5_00914.1_g00004.1, Sme2.5_11810.1_g00003.1, Sme2.5_02213.1_g00007.1, Sme2.5_12154.1_g00001.1, Sme2.5_04527.1_g00008.1, Sme2.5_09840.1_g00003.1, Sme2.5_16795.1_g00001.1, Sme2.5_06140.1_g00002.1, Sme2.5_07223.1_g00001.1, Sme2.5_01261.1_g00008.1, Sme2.5_04771.1_g00004.1, Sme2.5_00623.1_g00004.1, Sme2.5_05021.1_g00002.1, Sme2.5_04075.1_g00002.1, Sme2.5_11246.1_g00003.1, Sme2.5_04699.1_g00005.1, Sme2.5_02307.1_g00003.1,
Sme2.5_02846.1_g00005.1, Sme2.5_12762.1_g00001.1, Sme2.5_02332.1_g00004.1, Sme2.5_06417.1_g00005.1, Sme2.5_10174.1_g00003.1, Sme2.5_01755.1_g00008.1, Sme2.5_09535.1_g00002.1, Sme2.5_05601.1_g00002.1, Sme2.5_08778.1_g00002.1, Sme2.5_04760.1_g00004.1, Sme2.5_05999.1_g00004.1, Sme2.5_02294.1_g00002.1, Sme2.5_00080.1_g00017.1, Sme2.5_00262.1_g00010.1, Sme2.5_04816.1_g00009.1, Sme2.5_11212.1_g00001.1, Sme2.5_00038.1_g00015.1, Sme2.5_03725.1_g00001.1, Sme2.5_00095.1_g00007.1, Sme2.5_00192.1_g00008.1, Sme2.5_02185.1_g00002.1, Sme2.5_05551.1_g00001.1, Sme2.5_06824.1_g00002.1, Sme2.5_03347.1_g00006.1, Sme2.5_04111.1_g00002.1,
Sme2.5_09990.1_g00003.1, Sme2.5_02709.1_g00003.1, Sme2.5_07450.1_g00002.1, Sme2.5_04527.1_g00006.1, Sme2.5_07201.1_g00001.1, Sme2.5_01503.1_g00002.1, Sme2.5_00268.1_g00007.1, Sme2.5_00216.1_g00004.1, Sme2.5_04854.1_g00008.1, Sme2.5_01571.1_g00006.1, Sme2.5_01135.1_g00009.1, Sme2.5_01191.1_g00017.1, Sme2.5_00309.1_g00005.1, Sme2.5_08832.1_g00004.1, Sme2.5_18512.1_g00001.1, Sme2.5_07551.1_g00002.1, Sme2.5_06839.1_g00005.1, Sme2.5_00019.1_g00021.1, Sme2.5_00089.1_g00012.1, Sme2.5_04110.1_g00005.1, Sme2.5_06592.1_g00001.1, Sme2.5_14024.1_g00002.1, Sme2.5_00516.1_g00007.1, Sme2.5_10424.1_g00002.1, Sme2.5_03248.1_g00001.1,
Sme2.5_12966.1_g00001.1, Sme2.5_07267.1_g00005.1, Sme2.5_07099.1_g00004.1, Sme2.5_12739.1_g00001.1, Sme2.5_07703.1_g00003.1, Sme2.5_10413.1_g00002.1, Sme2.5_02185.1_g00012.1, Sme2.5_02941.1_g00007.1, Sme2.5_05189.1_g00001.1, Sme2.5_03483.1_g00003.1, Sme2.5_04377.1_g00003.1, Sme2.5_02540.1_g00010.1, Sme2.5_08992.1_g00002.1, Sme2.5_12002.1_g00001.1, Sme2.5_05712.1_g00004.1, Sme2.5_09446.1_g00003.1, Sme2.5_00293.1_g00006.1, Sme2.5_06650.1_g00001.1, Sme2.5_02033.1_g00001.1, Sme2.5_01125.1_g00009.1, Sme2.5_02299.1_g00005.1, Sme2.5_02941.1_g00006.1, Sme2.5_21008.1_g00001.1, Sme2.5_04912.1_g00002.1, Sme2.5_02594.1_g00006.1,
Sme2.5_03797.1_g00002.1, Sme2.5_00055.1_g00013.1, Sme2.5_07332.1_g00002.1, Sme2.5_00920.1_g00010.1, Sme2.5_07266.1_g00001.1, Sme2.5_13159.1_g00001.1, Sme2.5_01016.1_g00004.1, Sme2.5_00855.1_g00011.1, Sme2.5_00451.1_g00007.1, Sme2.5_02315.1_g00005.1, Sme2.5_03726.1_g00004.1, Sme2.5_09145.1_g00002.1, Sme2.5_02856.1_g00007.1, Sme2.5_25077.1_g00001.1, Sme2.5_02102.1_g00006.1, Sme2.5_00164.1_g00012.1, Sme2.5_00064.1_g00007.1, Sme2.5_00042.1_g00008.1, Sme2.5_05059.1_g00003.1, Sme2.5_00988.1_g00004.1, Sme2.5_12243.1_g00001.1, Sme2.5_14282.1_g00001.1, Sme2.5_05781.1_g00003.1, Sme2.5_20850.1_g00001.1, Sme2.5_11210.1_g00001.1,
Sme2.5_00563.1_g00009.1, Sme2.5_01639.1_g00004.1, Sme2.5_02878.1_g00001.1, Sme2.5_07163.1_g00002.1, Sme2.5_03415.1_g00008.1, Sme2.5_06796.1_g00006.1, Sme2.5_12777.1_g00001.1, Sme2.5_06348.1_g00002.1, Sme2.5_04997.1_g00005.1, Sme2.5_00584.1_g00013.1, Sme2.5_05543.1_g00002.1, Sme2.5_12841.1_g00001.1, Sme2.5_00335.1_g00011.1, Sme2.5_05962.1_g00003.1, Sme2.5_05895.1_g00002.1, Sme2.5_03829.1_g00004.1, Sme2.5_01073.1_g00011.1, Sme2.5_00369.1_g00007.1, Sme2.5_00946.1_g00001.1, Sme2.5_03122.1_g00011.1, Sme2.5_03347.1_g00004.1, Sme2.5_07031.1_g00001.1, Sme2.5_00756.1_g00002.1, Sme2.5_01740.1_g00003.1, Sme2.5_23631.1_g00002.1,
Sme2.5_03763.1_g00005.1, Sme2.5_17866.1_g00002.1, Sme2.5_04647.1_g00004.1, Sme2.5_04849.1_g00003.1, Sme2.5_12162.1_g00001.1, Sme2.5_02432.1_g00003.1, Sme2.5_03546.1_g00001.1, Sme2.5_02693.1_g00005.1, Sme2.5_01662.1_g00008.1, Sme2.5_07274.1_g00004.1, Sme2.5_02003.1_g00008.1, Sme2.5_07017.1_g00002.1, Sme2.5_04191.1_g00001.1, Sme2.5_07285.1_g00002.1, Sme2.5_07035.1_g00004.1, Sme2.5_09788.1_g00004.1, Sme2.5_16906.1_g00001.1, Sme2.5_07419.1_g00002.1, Sme2.5_03353.1_g00003.1, Sme2.5_01790.1_g00001.1, Sme2.5_07688.1_g00003.1, Sme2.5_04878.1_g00004.1, Sme2.5_03778.1_g00003.1, Sme2.5_04470.1_g00003.1, Sme2.5_04916.1_g00002.1,
Sme2.5_16491.1_g00002.1, Sme2.5_03891.1_g00006.1, Sme2.5_00856.1_g00005.1, Sme2.5_00522.1_g00009.1, Sme2.5_03268.1_g00005.1, Sme2.5_06032.1_g00002.1, Sme2.5_05440.1_g00002.1, Sme2.5_12767.1_g00004.1, Sme2.5_06781.1_g00003.1, Sme2.5_01744.1_g00001.1, Sme2.5_09535.1_g00003.1, Sme2.5_05277.1_g00002.1, Sme2.5_03002.1_g00002.1, Sme2.5_04651.1_g00004.1, Sme2.5_06619.1_g00011.1, Sme2.5_10028.1_g00004.1, Sme2.5_00395.1_g00005.1, Sme2.5_00182.1_g00014.1, Sme2.5_00051.1_g00002.1, Sme2.5_03074.1_g00006.1, Sme2.5_02099.1_g00004.1, Sme2.5_00633.1_g00002.1, Sme2.5_10106.1_g00001.1, Sme2.5_00028.1_g00018.1, Sme2.5_05569.1_g00002.1,
Sme2.5_11902.1_g00002.1, Sme2.5_01043.1_g00004.1, Sme2.5_16693.1_g00001.1, Sme2.5_02827.1_g00005.1, Sme2.5_00622.1_g00011.1, Sme2.5_02406.1_g00006.1, Sme2.5_06623.1_g00001.1, Sme2.5_04906.1_g00008.1, Sme2.5_10185.1_g00002.1, Sme2.5_23611.1_g00001.1, Sme2.5_02969.1_g00004.1, Sme2.5_01438.1_g00007.1, Sme2.5_05496.1_g00004.1, Sme2.5_03492.1_g00002.1, Sme2.5_12436.1_g00001.1, Sme2.5_02289.1_g00007.1, Sme2.5_26526.1_g00001.1, Sme2.5_00594.1_g00014.1, Sme2.5_08432.1_g00002.1, Sme2.5_00602.1_g00012.1, Sme2.5_07155.1_g00003.1, Sme2.5_01126.1_g00010.1, Sme2.5_00412.1_g00013.1, Sme2.5_02141.1_g00007.1, Sme2.5_01510.1_g00004.1,
Sme2.5_00700.1_g00001.1, Sme2.5_02443.1_g00006.1, Sme2.5_14687.1_g00001.1, Sme2.5_03166.1_g00008.1, Sme2.5_10327.1_g00004.1, Sme2.5_02726.1_g00004.1, Sme2.5_02729.1_g00003.1, Sme2.5_02867.1_g00005.1, Sme2.5_01222.1_g00003.1, Sme2.5_08988.1_g00002.1, Sme2.5_04995.1_g00002.1, Sme2.5_00061.1_g00021.1, Sme2.5_03218.1_g00007.1, Sme2.5_19278.1_g00001.1, Sme2.5_03291.1_g00005.1, Sme2.5_01020.1_g00014.1, Sme2.5_08509.1_g00002.1, Sme2.5_05633.1_g00002.1, Sme2.5_14314.1_g00003.1, Sme2.5_00540.1_g00006.1, Sme2.5_04303.1_g00003.1, Sme2.5_05553.1_g00005.1, Sme2.5_00239.1_g00014.1, Sme2.5_09612.1_g00001.1, Sme2.5_01334.1_g00006.1,
Sme2.5_01210.1_g00008.1, Sme2.5_07164.1_g00002.1, Sme2.5_13805.1_g00001.1, Sme2.5_00236.1_g00018.1, Sme2.5_00138.1_g00004.1, Sme2.5_03346.1_g00002.1, Sme2.5_01394.1_g00006.1, Sme2.5_16487.1_g00001.1, Sme2.5_09214.1_g00003.1, Sme2.5_00490.1_g00010.1, Sme2.5_10626.1_g00001.1, Sme2.5_12009.1_g00001.1, Sme2.5_03427.1_g00004.1, Sme2.5_06182.1_g00002.1, Sme2.5_07055.1_g00002.1, Sme2.5_00011.1_g00006.1, Sme2.5_01351.1_g00004.1, Sme2.5_03282.1_g00006.1, Sme2.5_02518.1_g00007.1, Sme2.5_03070.1_g00007.1, Sme2.5_04924.1_g00002.1, Sme2.5_00144.1_g00014.1, Sme2.5_00547.1_g00001.1, Sme2.5_01782.1_g00005.1, Sme2.5_12197.1_g00001.1,
Sme2.5_02040.1_g00002.1, Sme2.5_12273.1_g00001.1, Sme2.5_16720.1_g00001.1, Sme2.5_04286.1_g00005.1, Sme2.5_10833.1_g00001.1, Sme2.5_02830.1_g00003.1, Sme2.5_02332.1_g00003.1, Sme2.5_03882.1_g00001.1, Sme2.5_02377.1_g00010.1, Sme2.5_16453.1_g00001.1, Sme2.5_00322.1_g00005.1, Sme2.5_11047.1_g00003.1, Sme2.5_09507.1_g00002.1, Sme2.5_01227.1_g00003.1, Sme2.5_05233.1_g00003.1, Sme2.5_06841.1_g00002.1, Sme2.5_00686.1_g00005.1, Sme2.5_07154.1_g00004.1, Sme2.5_01295.1_g00002.1, Sme2.5_01950.1_g00002.1, Sme2.5_03097.1_g00010.1, Sme2.5_03343.1_g00004.1, Sme2.5_16999.1_g00001.1, Sme2.5_06167.1_g00001.1, Sme2.5_08449.1_g00001.1,
Sme2.5_10700.1_g00001.1, Sme2.5_00153.1_g00014.1, Sme2.5_00689.1_g00005.1, Sme2.5_01900.1_g00004.1, Sme2.5_10190.1_g00002.1, Sme2.5_05796.1_g00001.1, Sme2.5_02695.1_g00007.1, Sme2.5_04884.1_g00001.1, Sme2.5_09014.1_g00001.1, Sme2.5_05825.1_g00009.1, Sme2.5_13716.1_g00001.1, Sme2.5_03506.1_g00003.1, Sme2.5_04928.1_g00003.1, Sme2.5_09408.1_g00003.1, Sme2.5_05340.1_g00003.1, Sme2.5_06472.1_g00002.1, Sme2.5_10800.1_g00005.1, Sme2.5_00256.1_g00012.1, Sme2.5_04630.1_g00002.1, Sme2.5_02092.1_g00008.1, Sme2.5_09604.1_g00002.1, Sme2.5_08069.1_g00001.1, Sme2.5_01559.1_g00001.1, Sme2.5_06185.1_g00004.1, Sme2.5_06620.1_g00001.1,
Sme2.5_12110.1_g00002.1, Sme2.5_03521.1_g00004.1, Sme2.5_06569.1_g00003.1, Sme2.5_15904.1_g00001.1, Sme2.5_05115.1_g00007.1, Sme2.5_02559.1_g00004.1, Sme2.5_12797.1_g00001.1, Sme2.5_11570.1_g00002.1, Sme2.5_17190.1_g00002.1, Sme2.5_05744.1_g00004.1, Sme2.5_00002.1_g00042.1, Sme2.5_00386.1_g00011.1, Sme2.5_23960.1_g00001.1, Sme2.5_03036.1_g00005.1, Sme2.5_05216.1_g00002.1, Sme2.5_00272.1_g00013.1, Sme2.5_06060.1_g00003.1, Sme2.5_17438.1_g00001.1, Sme2.5_15784.1_g00001.1, Sme2.5_09012.1_g00003.1, Sme2.5_01811.1_g00011.1, Sme2.5_07117.1_g00004.1, Sme2.5_01003.1_g00005.1, Sme2.5_09573.1_g00002.1, Sme2.5_15852.1_g00001.1,
Sme2.5_02477.1_g00004.1, Sme2.5_01381.1_g00011.1, Sme2.5_15570.1_g00002.1, Sme2.5_04630.1_g00001.1, Sme2.5_04412.1_g00003.1, Sme2.5_03030.1_g00002.1, Sme2.5_05485.1_g00002.1, Sme2.5_02888.1_g00005.1, Sme2.5_05376.1_g00010.1, Sme2.5_07549.1_g00002.1, Sme2.5_10430.1_g00001.1, Sme2.5_04512.1_g00004.1, Sme2.5_23631.1_g00001.1, Sme2.5_04545.1_g00004.1, Sme2.5_05470.1_g00001.1, Sme2.5_01935.1_g00001.1, Sme2.5_01228.1_g00010.1, Sme2.5_12966.1_g00002.1, Sme2.5_06571.1_g00002.1, Sme2.5_11850.1_g00001.1, Sme2.5_00139.1_g00009.1, Sme2.5_02663.1_g00008.1, Sme2.5_01229.1_g00009.1, Sme2.5_16546.1_g00001.1, Sme2.5_03570.1_g00005.1,
Sme2.5_09640.1_g00003.1, Sme2.5_01664.1_g00005.1, Sme2.5_00649.1_g00010.1, Sme2.5_20871.1_g00001.1, Sme2.5_09838.1_g00003.1, Sme2.5_06992.1_g00003.1, Sme2.5_00175.1_g00019.1, Sme2.5_01156.1_g00011.1, Sme2.5_05489.1_g00003.1, Sme2.5_01066.1_g00007.1, Sme2.5_09801.1_g00003.1, Sme2.5_14288.1_g00001.1, Sme2.5_01834.1_g00010.1, Sme2.5_06998.1_g00002.1, Sme2.5_01430.1_g00008.1, Sme2.5_05700.1_g00004.1, Sme2.5_00199.1_g00013.1, Sme2.5_00637.1_g00007.1, Sme2.5_00008.1_g00022.1, Sme2.5_06571.1_g00004.1, Sme2.5_03867.1_g00005.1, Sme2.5_00141.1_g00003.1, Sme2.5_07374.1_g00001.1, Sme2.5_06359.1_g00004.1, Sme2.5_03533.1_g00004.1,
Sme2.5_03214.1_g00008.1, Sme2.5_01430.1_g00009.1, Sme2.5_02733.1_g00002.1, Sme2.5_07399.1_g00005.1, Sme2.5_11167.1_g00002.1, Sme2.5_12239.1_g00002.1, Sme2.5_12600.1_g00001.1, Sme2.5_16762.1_g00001.1, Sme2.5_08690.1_g00004.1, Sme2.5_11004.1_g00003.1, Sme2.5_01572.1_g00006.1, Sme2.5_09563.1_g00002.1, Sme2.5_10227.1_g00001.1, Sme2.5_01353.1_g00004.1, Sme2.5_03487.1_g00005.1, Sme2.5_01598.1_g00007.1, Sme2.5_08179.1_g00002.1, Sme2.5_00348.1_g00004.1, Sme2.5_00616.1_g00001.1, Sme2.5_27584.1_g00001.1, Sme2.5_06682.1_g00003.1, Sme2.5_00967.1_g00003.1, Sme2.5_00017.1_g00044.1, Sme2.5_00945.1_g00003.1, Sme2.5_01530.1_g00010.1,
Sme2.5_00127.1_g00023.1, Sme2.5_14038.1_g00001.1, Sme2.5_01154.1_g00004.1, Sme2.5_05200.1_g00005.1, Sme2.5_02676.1_g00008.1, Sme2.5_13151.1_g00002.1, Sme2.5_02719.1_g00009.1, Sme2.5_00465.1_g00015.1, Sme2.5_06256.1_g00003.1, Sme2.5_03737.1_g00011.1, Sme2.5_00621.1_g00022.1, Sme2.5_03929.1_g00001.1, Sme2.5_03200.1_g00007.1, Sme2.5_02051.1_g00005.1, Sme2.5_11189.1_g00002.1, Sme2.5_01516.1_g00009.1, Sme2.5_08677.1_g00002.1, Sme2.5_02850.1_g00008.1, Sme2.5_02419.1_g00008.1, Sme2.5_04356.1_g00008.1, Sme2.5_05453.1_g00004.1, Sme2.5_06089.1_g00008.1, Sme2.5_05980.1_g00004.1, Sme2.5_06824.1_g00003.1, Sme2.5_02924.1_g00008.1,
Sme2.5_07674.1_g00002.1, Sme2.5_06928.1_g00001.1, Sme2.5_18020.1_g00002.1, Sme2.5_11376.1_g00004.1, Sme2.5_02477.1_g00005.1, Sme2.5_01815.1_g00002.1, Sme2.5_04666.1_g00002.1, Sme2.5_07439.1_g00002.1, Sme2.5_06592.1_g00003.1, Sme2.5_04682.1_g00001.1, Sme2.5_15396.1_g00001.1, Sme2.5_05819.1_g00001.1, Sme2.5_03603.1_g00007.1, Sme2.5_10728.1_g00002.1, Sme2.5_09454.1_g00005.1, Sme2.5_01111.1_g00005.1, Sme2.5_02426.1_g00002.1, Sme2.5_02029.1_g00001.1, Sme2.5_01355.1_g00002.1, Sme2.5_03013.1_g00003.1, Sme2.5_07478.1_g00001.1, Sme2.5_00440.1_g00010.1, Sme2.5_00044.1_g00005.1, Sme2.5_03106.1_g00003.1, Sme2.5_10288.1_g00002.1,
Sme2.5_19091.1_g00001.1, Sme2.5_00970.1_g00002.1, Sme2.5_01679.1_g00008.1, Sme2.5_00141.1_g00018.1, Sme2.5_02756.1_g00007.1, Sme2.5_08602.1_g00002.1, Sme2.5_13805.1_g00002.1, Sme2.5_00208.1_g00013.1, Sme2.5_00693.1_g00001.1, Sme2.5_03638.1_g00006.1, Sme2.5_03368.1_g00009.1, Sme2.5_06342.1_g00003.1, Sme2.5_16355.1_g00001.1, Sme2.5_03198.1_g00001.1, Sme2.5_09093.1_g00002.1, Sme2.5_04280.1_g00002.1, Sme2.5_13899.1_g00002.1, Sme2.5_06443.1_g00003.1, Sme2.5_01593.1_g00006.1, Sme2.5_00466.1_g00015.1, Sme2.5_06413.1_g00005.1, Sme2.5_00478.1_g00011.1, Sme2.5_06573.1_g00004.1, Sme2.5_21652.1_g00001.1, Sme2.5_01001.1_g00005.1,
Sme2.5_00873.1_g00013.1, Sme2.5_00087.1_g00004.1, Sme2.5_00137.1_g00003.1, Sme2.5_01755.1_g00003.1, Sme2.5_01098.1_g00012.1, Sme2.5_03141.1_g00008.1, Sme2.5_04806.1_g00001.1, Sme2.5_03027.1_g00004.1, Sme2.5_05880.1_g00001.1, Sme2.5_14976.1_g00001.1, Sme2.5_00345.1_g00024.1, Sme2.5_02149.1_g00002.1, Sme2.5_00442.1_g00004.1, Sme2.5_12566.1_g00002.1, Sme2.5_05430.1_g00001.1, Sme2.5_22696.1_g00001.1, Sme2.5_04833.1_g00001.1, Sme2.5_01325.1_g00009.1, Sme2.5_00138.1_g00023.1, Sme2.5_00419.1_g00003.1, Sme2.5_00808.1_g00004.1, Sme2.5_03479.1_g00008.1, Sme2.5_15058.1_g00003.1, Sme2.5_01645.1_g00005.1, Sme2.5_00064.1_g00014.1,
Sme2.5_01988.1_g00005.1, Sme2.5_00212.1_g00022.1, Sme2.5_05334.1_g00003.1, Sme2.5_00126.1_g00021.1, Sme2.5_02330.1_g00004.1, Sme2.5_00409.1_g00008.1, Sme2.5_03621.1_g00001.1, Sme2.5_02867.1_g00004.1, Sme2.5_00317.1_g00010.1, Sme2.5_16491.1_g00001.1, Sme2.5_01981.1_g00001.1, Sme2.5_01927.1_g00012.1, Sme2.5_01980.1_g00017.1, Sme2.5_01137.1_g00005.1, Sme2.5_00328.1_g00026.1, Sme2.5_00694.1_g00012.1, Sme2.5_08266.1_g00002.1, Sme2.5_09524.1_g00002.1, Sme2.5_02088.1_g00004.1, Sme2.5_04740.1_g00006.1, Sme2.5_03229.1_g00001.1, Sme2.5_04198.1_g00004.1, Sme2.5_00724.1_g00001.1, Sme2.5_00886.1_g00003.1, Sme2.5_11912.1_g00001.1,
Sme2.5_04723.1_g00004.1, Sme2.5_07024.1_g00004.1, Sme2.5_22816.1_g00001.1, Sme2.5_20392.1_g00001.1, Sme2.5_00465.1_g00001.1, Sme2.5_06270.1_g00002.1, Sme2.5_13150.1_g00002.1, Sme2.5_00046.1_g00010.1, Sme2.5_02587.1_g00012.1, Sme2.5_00979.1_g00010.1, Sme2.5_01693.1_g00003.1, Sme2.5_03015.1_g00004.1, Sme2.5_00992.1_g00022.1, Sme2.5_00133.1_g00013.1, Sme2.5_03572.1_g00001.1, Sme2.5_01333.1_g00007.1, Sme2.5_08969.1_g00003.1, Sme2.5_03971.1_g00003.1, Sme2.5_00243.1_g00002.1, Sme2.5_00766.1_g00007.1, Sme2.5_06589.1_g00001.1, Sme2.5_04431.1_g00002.1, Sme2.5_05447.1_g00005.1, Sme2.5_01653.1_g00007.1, Sme2.5_01281.1_g00008.1,
Sme2.5_12128.1_g00002.1, Sme2.5_04701.1_g00004.1, Sme2.5_07806.1_g00002.1, Sme2.5_02330.1_g00008.1, Sme2.5_05119.1_g00003.1, Sme2.5_00167.1_g00003.1, Sme2.5_03973.1_g00001.1, Sme2.5_00816.1_g00006.1, Sme2.5_01086.1_g00002.1, Sme2.5_02859.1_g00003.1, Sme2.5_04771.1_g00010.1, Sme2.5_00687.1_g00025.1, Sme2.5_15799.1_g00001.1, Sme2.5_03484.1_g00006.1, Sme2.5_02090.1_g00010.1, Sme2.5_04469.1_g00004.1, Sme2.5_04572.1_g00005.1, Sme2.5_09481.1_g00003.1, Sme2.5_07700.1_g00002.1, Sme2.5_03286.1_g00010.1, Sme2.5_13194.1_g00003.1, Sme2.5_00559.1_g00009.1, Sme2.5_06619.1_g00003.1, Sme2.5_01143.1_g00008.1, Sme2.5_00203.1_g00005.1,
Sme2.5_00189.1_g00004.1, Sme2.5_06389.1_g00003.1, Sme2.5_07099.1_g00003.1, Sme2.5_02730.1_g00002.1, Sme2.5_04206.1_g00002.1, Sme2.5_00585.1_g00010.1, Sme2.5_02611.1_g00007.1, Sme2.5_11588.1_g00001.1, Sme2.5_00674.1_g00003.1, Sme2.5_00267.1_g00008.1, Sme2.5_00307.1_g00005.1, Sme2.5_03016.1_g00007.1, Sme2.5_01093.1_g00002.1, Sme2.5_03170.1_g00004.1, Sme2.5_00609.1_g00007.1, Sme2.5_01014.1_g00005.1, Sme2.5_00399.1_g00008.1, Sme2.5_01371.1_g00009.1, Sme2.5_01221.1_g00005.1, Sme2.5_01420.1_g00005.1, Sme2.5_00825.1_g00004.1, Sme2.5_04438.1_g00002.1, Sme2.5_09968.1_g00003.1, Sme2.5_02829.1_g00003.1, Sme2.5_01028.1_g00003.1,
Sme2.5_30021.1_g00001.1, Sme2.5_01033.1_g00001.1, Sme2.5_03615.1_g00010.1, Sme2.5_00850.1_g00011.1, Sme2.5_07295.1_g00003.1, Sme2.5_08376.1_g00004.1, Sme2.5_17415.1_g00001.1, Sme2.5_02474.1_g00002.1, Sme2.5_07334.1_g00001.1, Sme2.5_04090.1_g00005.1, Sme2.5_04678.1_g00002.1, Sme2.5_00149.1_g00015.1, Sme2.5_15931.1_g00002.1, Sme2.5_24122.1_g00001.1, Sme2.5_03052.1_g00006.1, Sme2.5_03470.1_g00001.1, Sme2.5_00763.1_g00011.1, Sme2.5_11666.1_g00001.1, Sme2.5_01272.1_g00008.1, Sme2.5_02917.1_g00001.1, Sme2.5_02463.1_g00007.1, Sme2.5_07912.1_g00002.1, Sme2.5_03016.1_g00008.1, Sme2.5_02020.1_g00003.1, Sme2.5_13242.1_g00002.1,
Sme2.5_03835.1_g00005.1, Sme2.5_00837.1_g00004.1, Sme2.5_06888.1_g00003.1, Sme2.5_02362.1_g00002.1, Sme2.5_00206.1_g00002.1, Sme2.5_07740.1_g00001.1, Sme2.5_02531.1_g00006.1, Sme2.5_00372.1_g00010.1, Sme2.5_03665.1_g00003.1, Sme2.5_02066.1_g00006.1, Sme2.5_04266.1_g00004.1, Sme2.5_00996.1_g00010.1, Sme2.5_09397.1_g00001.1, Sme2.5_01791.1_g00010.1, Sme2.5_04502.1_g00005.1, Sme2.5_24166.1_g00002.1, Sme2.5_05776.1_g00003.1, Sme2.5_03521.1_g00001.1, Sme2.5_01445.1_g00002.1, Sme2.5_06433.1_g00003.1, Sme2.5_09990.1_g00002.1, Sme2.5_04803.1_g00002.1, Sme2.5_15828.1_g00001.1, Sme2.5_02796.1_g00006.1, Sme2.5_00044.1_g00002.1,
Sme2.5_05407.1_g00004.1, Sme2.5_22138.1_g00001.1, Sme2.5_03032.1_g00004.1, Sme2.5_05106.1_g00002.1, Sme2.5_07123.1_g00003.1, Sme2.5_03349.1_g00004.1, Sme2.5_05855.1_g00002.1, Sme2.5_00756.1_g00009.1, Sme2.5_00776.1_g00010.1, Sme2.5_09390.1_g00002.1, Sme2.5_13665.1_g00002.1, Sme2.5_02311.1_g00005.1, Sme2.5_02105.1_g00009.1, Sme2.5_04732.1_g00002.1, Sme2.5_03261.1_g00002.1, Sme2.5_05045.1_g00001.1, Sme2.5_03314.1_g00003.1, Sme2.5_01845.1_g00003.1, Sme2.5_01636.1_g00004.1, Sme2.5_02151.1_g00017.1, Sme2.5_04467.1_g00008.1, Sme2.5_01940.1_g00005.1, Sme2.5_03866.1_g00004.1, Sme2.5_12262.1_g00003.1, Sme2.5_01396.1_g00013.1,
Sme2.5_11015.1_g00001.1, Sme2.5_18938.1_g00001.1, Sme2.5_09302.1_g00001.1, Sme2.5_00179.1_g00008.1, Sme2.5_05162.1_g00004.1, Sme2.5_02791.1_g00007.1, Sme2.5_04081.1_g00003.1, Sme2.5_02224.1_g00008.1, Sme2.5_00339.1_g00009.1, Sme2.5_00674.1_g00006.1, Sme2.5_01111.1_g00001.1, Sme2.5_05613.1_g00002.1, Sme2.5_05383.1_g00007.1, Sme2.5_03936.1_g00001.1, Sme2.5_07537.1_g00001.1, Sme2.5_05087.1_g00001.1, Sme2.5_03523.1_g00005.1, Sme2.5_04951.1_g00002.1, Sme2.5_12728.1_g00001.1, Sme2.5_00031.1_g00002.1, Sme2.5_01015.1_g00009.1, Sme2.5_22453.1_g00002.1, Sme2.5_04208.1_g00001.1, Sme2.5_28782.1_g00001.1, Sme2.5_02345.1_g00006.1,
Sme2.5_05065.1_g00003.1, Sme2.5_05385.1_g00003.1, Sme2.5_11111.1_g00002.1, Sme2.5_00386.1_g00002.1, Sme2.5_01147.1_g00001.1, Sme2.5_15453.1_g00001.1, Sme2.5_05161.1_g00002.1, Sme2.5_01046.1_g00003.1, Sme2.5_13542.1_g00001.1, Sme2.5_01783.1_g00002.1, Sme2.5_12910.1_g00002.1, Sme2.5_00131.1_g00012.1, Sme2.5_00944.1_g00007.1, Sme2.5_12748.1_g00002.1, Sme2.5_01545.1_g00004.1, Sme2.5_03971.1_g00004.1, Sme2.5_01716.1_g00002.1, Sme2.5_06792.1_g00003.1, Sme2.5_05964.1_g00002.1, Sme2.5_05432.1_g00005.1, Sme2.5_00707.1_g00008.1, Sme2.5_03077.1_g00005.1, Sme2.5_13249.1_g00003.1, Sme2.5_00563.1_g00016.1, Sme2.5_04170.1_g00006.1,
Sme2.5_00742.1_g00011.1, Sme2.5_01842.1_g00006.1, Sme2.5_18681.1_g00002.1, Sme2.5_05629.1_g00003.1, Sme2.5_01146.1_g00006.1, Sme2.5_05864.1_g00002.1, Sme2.5_00850.1_g00008.1, Sme2.5_01648.1_g00002.1, Sme2.5_03823.1_g00001.1, Sme2.5_11402.1_g00002.1, Sme2.5_09165.1_g00001.1, Sme2.5_00730.1_g00008.1, Sme2.5_02513.1_g00004.1, Sme2.5_02641.1_g00007.1, Sme2.5_00131.1_g00006.1, Sme2.5_07055.1_g00011.1, Sme2.5_01708.1_g00008.1, Sme2.5_02235.1_g00009.1, Sme2.5_00483.1_g00010.1, Sme2.5_00472.1_g00010.1, Sme2.5_04102.1_g00010.1, Sme2.5_02341.1_g00008.1, Sme2.5_01976.1_g00004.1, Sme2.5_04986.1_g00002.1, Sme2.5_10201.1_g00002.1,
Sme2.5_00703.1_g00005.1, Sme2.5_00111.1_g00006.1, Sme2.5_00409.1_g00005.1, Sme2.5_19383.1_g00001.1, Sme2.5_00027.1_g00004.1, Sme2.5_04098.1_g00009.1, Sme2.5_00547.1_g00002.1, Sme2.5_06232.1_g00001.1, Sme2.5_00949.1_g00029.1, Sme2.5_00236.1_g00017.1, Sme2.5_00259.1_g00010.1, Sme2.5_00207.1_g00014.1, Sme2.5_04109.1_g00003.1, Sme2.5_01801.1_g00006.1, Sme2.5_00363.1_g00005.1
